# UBC (part 8 of 9)
Organism: Homo sapiens

Predicted complexes listed under this subunit:
1. RPS17, UBC, RPS19, RPL13A, RPS9, RPS5, RPS8, RPS13, RPS11, RPL30, HSPA14, SKIC3, RPL3L, DNAJC2, G3BP2 [Compleat, NetworkBlast]
2. PES1, UBC, RPL17, RPL3, RPL27A, RPL29, RPL26, SUMO2, RPS13, RPL23A, RPS15, RPL31, RPL32, SUMO1, DDX56 [Compleat, NetworkBlast]
3. SNAP23, STXBP3, UBC, STX2, CPOX, NAPA, UBE2G2, SNAP25, VAMP2, STX4, STX3, STXBP2, VAMP3, STX1A, VAMP8 [Compleat, NetworkBlast]
4. AP3B1, AP3D1, UBC, VPS41, VAMP7, STX17, AP3S2, MON1B, AP3S1, VPS33A, VPS16, VPS11, VPS18, STX8, AP3M1 [Compleat, NetworkBlast]
5. EIF3F, EIF3H, EIF1B, EIF3G, EIF3J, UBC, RPS12, EIF3B, EIF4G1, EIF3I, EIF3A, USP38, WDR48, EIF3C, USP3 [Compleat, NetworkBlast]
6. UBC, RAB3A, RAB4A, RAB5A, RAB6A, CHM, CHML, GDI2, RAB7A, RABGGTB, RAB11A, RAB1A, RABAC1, MYO5B, MYO5A [Compleat, NetworkBlast]
7. AP1G1, UBC, AP1S2, ARF3, ARF1, CLTC, AP1B1, CLINT1, CYTH2, SORT1, GGA3, GGA2, GGA1, ATP6V0A2, SLC30A1 [Compleat, NetworkBlast]
8. COPE, GOSR2, SEC22B, UBC, COPB2, ARCN1, COPB1, COPA, NPEPPS, COPZ1, DPH5, SACM1L, BET1L, COPG2, COPG1 [Compleat, NetworkBlast]
9. SNAP23, STXBP3, ABCC9, UBC, VAMP1, STX2, NAPA, SNAP25, STX1B, VAMP2, STX4, STX3, STXBP2, STX1A, VAMP8 [Compleat, NetworkBlast]
10. PSMA7, UBC, PSMB1, PSMA1, PSMA2, PSMA4, PSMB8, PSMB9, PSMB4, PSMB3, PSMB2, PSMA6, VPS13C, PSMB7, POMP [Compleat, NetworkBlast]
11. SNAP23, STXBP3, UBC, VAMP1, TARS1, STX2, PGM1, NAPA, SNAP25, STX1B, VAMP2, STX4, STXBP2, STX1A, VAMP8 [Compleat, NetworkBlast]
12. MPHOSPH10, NOP56, RRP9, UBC, RAP2A, NOP14, KRR1, EMG1, UTP4, NOC4L, HEATR1, DCAF13, IMP3, WDR3, NOP58 [Compleat, NetworkBlast]
13. COPE, GOSR2, UBC, ARF4, FKBP2, COPB2, ARCN1, COPB1, COPA, COPZ1, CDC50A, BET1L, COPG2, COPG1, ARFGEF1 [Compleat, NetworkBlast]
14. SETD1A, UBC, WDR5, H3C1, KMT2A, CTBP1, RBBP5, H3-4, IMMT, WDR82, DIDO1, DPY30, ASH2L, KMT2B, SLC25A15 [Compleat, NetworkBlast]
15. NOP56, URB1, DKC1, UBC, NUCLEOLIN, FBL, NCBP2, PDCD11, USP10, PAQR3, DDX21, RBM28, GAR1, G3BP2, NOP58 [Compleat, NetworkBlast]
16. RPS6KA4, UBC, MAPK3, MAPK1, MAP2K2, DUSP3, MAP2K1, DUSP2, DUSP4, MAPK14, DUSP6, RASSF8, CNKSR1, DUSP9 [Compleat, NetworkBlast]
17. HSP90AA1, HSP90AB1, UBC, HSPA1B, HSPA8, DARS1, STIP1, HSPA4, PPP5C, ACTB, EEF1A1, PPID, PTGES3, STUB1 [Compleat, NetworkBlast]
18. PSMD10, PLPBP, UBC, PSMC2, PSMC4, PSMD7, USP14, AK2, PSMD4, PSMC1, PSMC6, PSMD2, PSMD6, PSMD1, PSMD13 [Compleat, NetworkBlast]
19. PFAS, AHSA1, HSP90AA1, HSP90AB1, UBC, HSPA1B, NKTR, STIP1, HSPA4, PPP5C, SUMO1, SPAG1, PTGES3, ATAD3B [Compleat, NetworkBlast]
20. ZNF593, UBC, RAB3A, RAB4A, RAB5A, CHM, CHML, RABIF, GDI2, RAB7A, RABGGTB, RAB1A, AFG2A, RABAC1, PA2G4 [Compleat, NetworkBlast]
21. ARPC1B, ARPC2, ARPC3, ARPC5, WIPF1, PSTPIP1, UBC, WAS, CARS1, ARPC4, ACTR3, ACTR2, DLG1, PIM3, ACTR3B [Compleat, NetworkBlast]
22. SETD1A, UBC, WDR5, KMT2A, RBBP5, H3-4, WDR82, H3C15, DPY30, OLA1, CXXC1, ASH2L, KMT2B, SETD1B, ZDHHC9 [Compleat, NetworkBlast]
23. SOD1, HSP90AA1, UBC, HSPA1B x2, HSPA8, CFTR, DNAJB1, HSPA4, HSPA9, HSPA2, FAR1, MAP3K3, HSPBP1, STUB1 [Compleat, NetworkBlast]
24. FOS, JUN, UBC, ATF2, JUNB, ATF7, MAPK8, MAPK9, SUMO3, MAPK11, MAPK14, MAPKAPK3, RRM2B, MAPKAPK5, JDP2 [Compleat, NetworkBlast]
25. EIF3H, PHLPP1, USP12, EIF3G, EIF3J, USP1, UBC, EIF3B, USP46, EIF3I, EIF3A, PHLPP2, USP38, WDR48, EIF3C [Compleat, NetworkBlast]
26. COPE, GOSR2, UBC, COPB2, TRIM23, ARCN1, COPB1, COPA, COPZ1, ATP8B2, CYTH1, SACM1L, BET1L, COPG2, COPG1 [Compleat, NetworkBlast]
27. GOSR2, BET1, SURF4, NMT2, SEC22B, SEC24B, UBC, TMED10, PRKCZ, STX5, TMED2, SEC23A, TMED9, TMED7, SAR1B [Compleat, NetworkBlast]
28. UBC, PSMC4, USP14, COPS2, RPL15, PSMC1, PSMC5, PSMC6, GPS1, ANKRD1, ADRM1, COPS6, PSMD1, COPS4, PSMD13 [Compleat, NetworkBlast]
29. SETD1A, UBC, WDR5, KMT2A, CTBP1, RBBP5, H3-4, LCLAT1, WDR82, H3C15, DPY30, CXXC1, ASH2L, KMT2B, ZDHHC9 [Compleat, NetworkBlast]
30. COPE, GOSR2, SEC22B, UBC, ARF4, COPB2, ARCN1, COPB1, COPA, COPZ1, CDC50A, BET1L, COPG2, COPG1, ARFGEF2 [Compleat, NetworkBlast]
31. UBC, RAB3A, RAB5A, RAB6A, CHM, CHML, GDI2, RAB7A, RABGGTB, RAB11A, RAB1A, RAB11B, YIF1B, RABAC1, MYO5B [Compleat, NetworkBlast]
32. COPE, GOSR2, SEC22B, UBC, COPB2, ARCN1, TMED10, COPB1, COPA, COPZ1, TMED9, SACM1L, BET1L, COPG2, COPG1 [Compleat, NetworkBlast]
33. SOD1, HSP90AA1, HSP90AB1, UBC, HSPA1B x2, HSPA8, DNAJB1, NMT1, STIP1, HSPA4, PPP5C, HPCA, TSSK6, STUB1 [Compleat, NetworkBlast]
34. UTY, SIN3B, SAP30, UBC, ARID4A, HDAC1, MORF4L2, ARID4B, BRMS1L, HDAC2, PHF12, SIN3A, ING2, BRMS1, ING1 [Compleat, NetworkBlast]
35. SART1, SF3B1, UBC, HSPA13, SNRPN, SF3B2, SNW1, SF3B3, SF3B4, SF3A2, DALRD3, PHF5A, CDC5L, SF3B5, SF3B6 [Compleat, NetworkBlast]
36. UBC, RAB3A, RAB4A, RAB5A, RAB6A, CHM, CHML, GDI2, RAB7A, RABGGTB, RAB2A, RAB1A, YIF1B, TBC1D13, RABAC1 [Compleat, NetworkBlast]
37. MAGEB2, UBC, RPL17, RPL35, RPL21, RPL29, RPL26, RPS23, CNBP, RPL23A, RPS15, RPL31, RPL32, RPL24, RPL36 [Compleat, NetworkBlast]
38. PPP6C, TIPRL, UBC, TCP1, CCT6A, CCT4, PPP4C, PPP2CB, IGBP1, PRKDC, PTPA, PPP6R3, PPP2R2D, CCT7, PPP6R1 [Compleat, NetworkBlast]
39. PSMD14, PSMD10, UBC, PSMC2, PSMD8, PSMD7, USP14, PSMD4, PSMC1, PSMC6, PSMD6, TXN2, PAAF1, MSRA, PSMD13 [Compleat, NetworkBlast]
40. PPP6C, TIPRL, UBC, TCP1, CCT6A, CCT3, CCT4, PPP4C, PPP2CB, PPP2R2A, IGBP1, CCT2, ADARB1, PPP2R2D, CCT7 [Compleat, NetworkBlast]
41. CYTH3, CP, UBC, RAC2, EPB42, SLC7A1, SLC44A1, PIGK, ALG1, NDFIP1, ELOVL4, ELOVL6, ELOVL5, TECR, INSIG2 [Compleat, NetworkBlast]
42. ZNF207, RPS6KA4, UBC, MAPK3, MAPK1, MAP2K2, DUSP3, MAP2K1, DUSP2, DUSP4, MAPK14, DUSP6, DUSP9, SH3GLB1 [Compleat, NetworkBlast]
43. SURF4, UBC, ARF4, COPB2, ARCN1, TMED10, COPB1, COPA, LMAN2, TMED2, SEC23A, TMED9, NPC1L1, TMED7, COPG1 [Compleat, NetworkBlast]
44. COPE, UBC, COPB2, ARCN1, COPB1, COPA, COPZ1, ERGIC1, ERO1A, TMED9, SACM1L, BET1L, COPG2, ERGIC3, COPG1 [Compleat, NetworkBlast]
45. GOSR2, BET1, SURF4, SEC22B, GOSR1, SEC24B, UBC, TMED10, NAPA, STX5, TMED2, SEC23A, TMED9, TMED7, SAR1B [Compleat, NetworkBlast]
46. PSMD12, PSMD14, MITF, PSMD10, UBC, PSMC2, PSMD7, HK3, USP14, PSMC1, PSMC6, PSMD6, PSMD1, PAAF1, PSMD13 [Compleat, NetworkBlast]
47. COPE, UBC, COPB2, ARCN1, COPB1, COPA, COPZ1, GANAB, ERGIC1, ERGIC2, TMED9, SACM1L, BET1L, COPG2, COPG1 [Compleat, NetworkBlast]
48. IPO5, UBC, HSPA4, NUP214, NUP153, KPNA1, NUP98, NUP107, NUTF2, RAN, KPNB1, NUP54, NUP133, MRPL22, NXF1 [Compleat, NetworkBlast]
49. GAK, UBC, YWHAQ, MARK3, YWHAB, YWHAG, YWHAE, YWHAZ, YWHAH, PRKAA1, MARK2, ARHGEF2, MARK4, MARK1, USP21 [Compleat, NetworkBlast]
50. ATP5PD, MT-ATP6, ATP5F1B, UBC, ATP5PB, ATP5F1A, ATP5F1D, ATP5F1C, ATP5PO, ATP5F1E, ATP11A, IMMT, LARS1 [Compleat, NetworkBlast]
51. HSP90AA1, HSP90AB1, UBC, HSPA1B, HSPA8, PRKCH, DNAJB1, AKT1, STIP1, HSPA4, PPP5C, PTGES3, CDC37, STUB1 [Compleat, NetworkBlast]
52. PSMD11, PSMD12, PSMD10, UBC, USP14, SEM1, PSMC1, PSMC6, PSMD6, COPS6, CLPB, ABCF3, NLE1, PSMD13, USP20 [Compleat, NetworkBlast]
53. RPS17, UBC, RPL17, RPS19, RPL35, RPL26, RPS16, RPS14, RPS11, CNBP, RPL23A, RPL18A, DDX56, ABCF2, RPL36 [Compleat, NetworkBlast]
54. PPP6C, UBC, TCP1, CCT6A, CCT3, CCT4, PPP4C, PPP2R2A, IGBP1, CCT2, PTPA, PPP2R2D, ANKRD44, CCT7, PPP6R1 [Compleat, NetworkBlast]
55. COPE, GOSR2, SEC22B, UBC, ARF4, SLC7A1, COPB2, ARCN1, COPB1, COPA, COPZ1, SLC38A1, BET1L, COPG2, COPG1 [Compleat, NetworkBlast]
56. MAGEB2, UBC, UMPS, RPL17, RPS19, RPL26, RPS16, RPS14, RPS29, RPS11, CNBP, RPL23A, RPL18A, DDX56, RPL36 [Compleat, NetworkBlast]
57. UBC, TCP1, CCT6A, CCT3, CCT4, PPP4C, PPP2CB, PPP2R2A, PPP2CA, IGBP1, CCT2, PTPA, PPP2R2D, TRMT1L, CCT7 [Compleat, NetworkBlast]
58. COPE, GOSR2, SEC22B, UBC, COPB2, ARCN1, COPB1, COPA, ARF3, COPZ1, CYTH2, BET1L, COPG2, ATP6V0A2, COPG1 [Compleat, NetworkBlast]
59. CYTH3, ZMPSTE24, UBC, EPB42, SON, SLC7A1, TMED2, MSMO1, HSDL1, PIGK, ALG1, ELOVL6, ELOVL5, TECR, SPCS1 [Compleat, NetworkBlast]
60. SYT7, HSP90AA1, HSP90AB1, UBC, HSPA1B x2, HSPA8, STIP1, HSPA4, PPP5C, SUMO1, PPID, PTGES3, HELQ, STUB1 [Compleat, NetworkBlast]
61. RPS6KA4, UBC, MAPK3, MAPK1, PTPN7, MAP2K2, MAPKAPK2, DUSP3, MAP2K1, DUSP2, DUSP4, MAPK14, DUSP6, DUSP9 [Compleat, NetworkBlast]
62. APAF1, GAK, SOD1, HSP90AA1, HSP90AB1, UBC, HSPA1B x2, HSPA8, DNAJB1, HSPA4, ERC1, TSSK6, HSPBP1, STUB1 [Compleat, NetworkBlast]
63. UBC, MARK3, YWHAB, HSPA4, YWHAG, YWHAE, YWHAZ, YWHAH, PMPCA, PRKAA1, STK11, MARK2, MARK4, MARK1, USP21 [Compleat, NetworkBlast]
64. GOSR2, BET1, SURF4, SEC22B, SEC24B, UBC, TMED10, STX5, TMED2, SEC23A, URGCP, TMED9, EMC3, TMED7, SAR1B [Compleat, NetworkBlast]
65. UBC, FGF3, RPS2, RPL17, RPL3, RPL27A, RPL21, RPS3A, RPL26, CNBP, RPL23A, RPL32, SUMO1, EBNA1BP2, DDX56 [Compleat, NetworkBlast]
66. TCERG1, SF3B1, SNRPA1, UBC, SF3A3, SF3B2, SNW1, SF3B3, SF3B4, SF3A2, SF3A1, CDC5L, WWOX, PRPF19, SRRM2 [Compleat, NetworkBlast]
67. RSL1D1, UBC, RPL4, EIF6, RPL15, RRP1B, PUM3, WDR74, BRIX1, GTPBP4, DDX18, RSL24D1, MRTO4, PA2G4, RRP15 [Compleat, NetworkBlast]
68. CHMP2A, XYLB, VPS4B, STAMBP, UBC, USP8, IST1, CHMP1B, CHMP4A, CHMP4B, CHMP1A, VTA1, CHMP5, VPS4A, CHMP3 [Compleat, NetworkBlast]
69. APAF1, SETD1A, KDM6A, UBC, WDR5, H3C1, KMT2A, RBBP5, H3-4, WDR82, NFATC2IP, DPY30, CXXC1, ASH2L, SETD1B [Compleat, NetworkBlast]
70. EIF3H, EIF1B, EIF3G, EIF3J, UBC, HSPA13, EIF5, EIF3B, EIF6, EIF4G1, EIF3I, EIF3A, AMMECR1L, EIF3C, USP3 [Compleat, NetworkBlast]
71. EIF3H, HSP90AA1, HSP90AB1, UBC, HSPA1B, HSPA8, STIP1, AARS1, PPP5C, PPID, FKBP5, PTGES3, CDC37, CDC37L1 [Compleat, NetworkBlast]
72. EIF3F, EIF3H, EIF4G3, EIF3J, EIF4E, UBC, LCP1, GCA, EIF3B, EIF4A1, EIF4G2, EIF4G1, EIF3I, EIF3A, EIF4A2 [Compleat, NetworkBlast]
73. ARPC1B, ARPC2, ARPC3, ARPC5, WIPF1, UBC, WAS, ARPC4, ACTR3, ACTR2, CTTN, PPP1R27, CORO1B, ACTR3B, USP25 [Compleat, NetworkBlast]
74. GNAI2, HSP90AA1, HSP90AB1, UBC, HSPA1B x2, CFTR, DNAJB1, STIP1, HSPA4, GNAQ, PPP5C, PTGES3, TTC1, STUB1 [Compleat, NetworkBlast]
75. GAK, SOD1, HSP90AA1, HSP90AB1, UBC, HSPA1B x2, HSPA8, DNAJB1, STIP1, HSPA4, PPP5C, ZBTB16, TSSK6, STUB1 [Compleat, NetworkBlast]
76. COPE, GOSR2, SEC22B, UBC, COPB2, TRIM23, ARCN1, COPB1, COPA, COPZ1, EEF1A1, ARFRP1, BET1L, COPG2, COPG1 [Compleat, NetworkBlast]
77. MAPK13, HSP90AA1, HSP90AB1, UBC, HSPA1B, HSPA8, STIP1, HSPA4, PPP5C, PPID, PTGES3, CDC37, CDC37L1, GFM1 [Compleat, NetworkBlast]
78. HNRNPA1, UBC, PABPC1, GSPT1, ETF1, HSPA14, EEA1, GSPT2, UPF1, SMG1, UPF3B, UPF3A, UPF2, RBM8A, SLC25A15 [Compleat, NetworkBlast]
79. SEC16A, BET1, SURF4, SEC31A, SEC24B, UBC, TMED10, SEC13, STX5, TMED2, SEC23A, TMED9, PREB, SAR1A, TMED7 [Compleat, NetworkBlast]
80. EIF3H, EIF1B, PSMD10, UBC, SHMT2, PSMC4, PSMD7, USP14, PSMD4, PSMC1, PSMC5, PSMC6, PSMD2, PSMD6, PSMD13 [Compleat, NetworkBlast]
81. UBC, TCP1, CCT6A, CCT3, CCT4, PPP4C, PPP2R2A, IGBP1, CCT2, PPP2R2B, PPP2R2D, SUMO4, CCT7, TTF2, PPP2R2C [Compleat, NetworkBlast]
82. GOSR2, BET1, SURF4, SEC22B, SEC24B, UBC, TMED10, STX5, TMED2, SEC23A, TMED4, TMED9, TMED5, TMED7, SAR1B [Compleat, NetworkBlast]
83. DDX3X, EIF4G3, EIF4E, UBC, NCBP2, RARS1, EIF4G2, HMGN5, SRSF2, SRSF1, NCBP1, SRSF6, RNPS1, RBM42, PUF60 [Compleat, NetworkBlast]
84. PSMD10, EPRS1, UBC, PSMC2, PSMC4, PSMD7, USP14, PSMD4, PSMC1, PSMC6, PSMD2, PSMD6, SFXN2, PSMD1, PSMD13 [Compleat, NetworkBlast]
85. SURF4, RTN3, RPN2, UBC, PKM, TMED10, CYP26C1, USP30, SV2A, AGPAT1, TMED9, ATP13A1, SACM1L, TMED7, CEPT1 [Compleat, NetworkBlast]
86. TCERG1, PRPF40A, SF3B1, SNRPA1, UBC, FPGS, SF3A3, SF3B2, SNW1, SF3B3, SF3B4, SF3A2, SF3A1, CDC5L, SRRM2 [Compleat, NetworkBlast]
87. PAK4, ISG15, ENO1, UBC, YWHAQ, YWHAB, PRKCI, YWHAG, YWHAZ, YWHAH, PRKCZ, MAP2K5, MAP3K5, MAP3K3, MAP3K2 [Compleat, NetworkBlast]
88. GPI, HSP90AA1, HSP90AB1, UBC, HSPA1B, STIP1, PPP5C, FKBP4, FKBP5, PTGES3, CDC37, CDC37L1, RNF170, RIPK3 [Compleat, NetworkBlast]
89. ARPC1B, ARPC2, ARPC3, ARPC5, UBC, WAS, ARPC4, ACTR3, ACTR2, NOP14, CTTN, MOSPD2, CORO1B, UTP14A, ACTR3B [Compleat, NetworkBlast]
90. UBC, SUMO1, SEPTIN6, SEPTIN2, SEPTIN7, SEPTIN14, BRSK2, PIAS4, BRSK1, SEPTIN1, SEPTIN11, SENP1, SEPTIN9 [Compleat, NetworkBlast]
91. PRPF40A, LUC7L3, SNRNP70, UBC, CPB1, U2AF2, SRPK2, SRSF2, SRSF1, SRSF4, SRSF6, RNPS1, SF3A2, SF1, SRPK1 [Compleat, NetworkBlast]
92. AHSA1, HSP90AA1, UBC, TCP1, CCT6A, CCT5, CCT3, CCT4, ACTB, PPP2R2B, TUBA1A, CCT7, SMYD3, PPP2R2C, STK24 [Compleat, NetworkBlast]
93. SURF4, UBC, SLC2A3, ARF4, COPB2, ARCN1, TMED10, COPB1, COPA, LMAN2, TMED2, SEC23A, SFT2D1, TMED9, TMED7 [Compleat, NetworkBlast]
94. KPNA7, RPS17, HNRNPA1, UBC, RPS3, RPS19, RPS9, RPS3A, RPS8, RPS13, RPS11, SUMO1, NOP14, RBM39, ARHGAP23 [Compleat, NetworkBlast]
95. FOS, HSP90AA1, HSP90AB1, UBC, HSPA1B x2, HSPA8, ATF7, STIP1, PPP5C, SUMO2, PPID, PTGES3, CDC37, CDC37L1 [Compleat, NetworkBlast]
96. GOSR2, BET1, SURF4, SEC22B, SEC24B, UBC, LMAN1, TMED10, LMAN2, STX5, TMED2, SEC23A, TMED9, TMED7, SAR1B [Compleat, NetworkBlast]
97. ATXN7, SUPT3H, TADA3, UBC, TAF10, ATXN7L3, TAF9, JAZF1, KAT2A, TADA1, SGF29, ENY2, WRAP73, USP22, TRRAP [Compleat, NetworkBlast]
98. COPE, GOSR2, SEC22B, UBC, COPB2, TRIM23, ARCN1, COPB1, COPA, COPZ1, SCPEP1, CDC50A, BET1L, COPG2, COPG1 [Compleat, NetworkBlast]
99. UBC, RPL35, RPL27A, RPL21, RPL29, RPL27, RPS7, RPS15, RPL31, RPL32, RPL11, RPL36A, RPL6, RPL26L1, RPL36 [Compleat, NetworkBlast]
100. PSMD10, UBC, PSMC2, PSMC4, PSMD7, USP14, SEM1, PSMC1, PSMC5, PSMC6, LAPTM5, PSMD6, UBE3C, PSMD1, PSMD13 [Compleat, NetworkBlast]
101. SGTA, SOD1, HSP90AA1, HSP90AB1, UBC, HSPA1B x2, HSPA8, DNAJB1, HSPA4, PPP5C, DNAJC3, NME3, TSSK6, STUB1 [Compleat, NetworkBlast]
102. EIF4G3, CELF2, UBC, PABPC1, PCBP4, HNRNPK, EWSR1, EIF4G1, NCBP1, HNRNPD, PCBP1, PCBP2, QKI, LYST, RBM42 [Compleat, NetworkBlast]
103. BUB1, BUB3, BUB1B, UBC, CDC27, CDC20, CDC16, MAD2L1, ANAPC1, CDC23, ANAPC5, ANAPC4, ANAPC2, FZR1, YARS2 [Compleat, NetworkBlast]
104. PSMD14, TXNL1, PSMD10, UBC, PSMC2, PSMD8, PSMD7, USP14, PSMD4, PSMC1, PSMC6, PSMD6, DPH2, PAAF1, PSMD13 [Compleat, NetworkBlast]
105. BUB1, BUB3, BUB1B, UBC, CDC27, FOXN2, CDC20, CDC16, MAD2L1, USP7, ANAPC1, CDC23, ANAPC5, ANAPC4, ANAPC2 [Compleat, NetworkBlast]
106. TCERG1, PRPF40A, SF3B1, SNRNP70, UBC, SFPQ, U2AF2, ALDH3A2, SRSF1, NONO, SF3B3, SF3A2, SF1, PSPC1, WWOX [Compleat, NetworkBlast]
107. AHSA1, HSP90AA1, HSP90AB1, UBC, HSPA1B, HSPA8, CFTR, DNAJB1, DNAJA1, STIP1, PPP5C, CDC37, MAP3K3, PUS7L [Compleat, NetworkBlast]
108. GOSR2, BET1, SURF4, SEC22B, SEC24A, UBC, SLC7A1, TMED10, STX5, TMED2, SEC23A, FLCN, TMED9, TMED7, SAR1B [Compleat, NetworkBlast]
109. COPE, GOSR2, SEC22B, UBC, COPB2, ARCN1, COPB1, COPA, MRPS25, SACM1L, BET1L, MRPL15, COPZ2, COPG2, COPG1 [Compleat, NetworkBlast]
110. CDK14, PAK4, UBC, YWHAQ, YWHAB, HSD17B4, YWHAG, YWHAE, YWHAZ, CDK5, CDK16, YWHAH, AKAP13, ARHGEF2, EXO1 [Compleat, NetworkBlast]
111. COPE, GOSR2, SEC22B, UBC, SLC7A1, COPB2, ARCN1, COPB1, COPA, COPZ1, RPL38, SLC38A5, BET1L, COPG2, COPG1 [Compleat, NetworkBlast]
112. ATXN7, SUPT3H, TADA3, TAF5L, UBC, TAF10, ATXN7L3, TAF9, ZRANB3, JAZF1, KAT2A, TADA1, ENY2, USP22, TRRAP [Compleat, NetworkBlast]
113. SUPT5H, UBC, POLR2A, SUMO2, CSNK2B, CSNK2A1, SSRP1, CHD9, CDC73, CTR9, PAF1, UHMK1, LEO1, RTF1, SUPT16H [Compleat, NetworkBlast]
114. NOP56, URB1, DKC1, UBC, NUCLEOLIN, FBL, PWP1, PDCD11, USP10, PAQR3, DDX21, RBM28, GAR1, NOP58, CDC42BPB [Compleat, NetworkBlast]
115. SGTA, HSP90AA1, HSP90AB1, UBC, HSPA1B x2, HSPA8, DNAJB1, HSPA4, PPP5C, DNAJC3, SETX, TSSK6, STUB1, BACE2 [Compleat, NetworkBlast]
116. PSMD10, UBC, PSMC2, PSMC4, PSMD7, USP14, NPEPPS, PSMC1, PSMC5, PSMC6, PSMD2, PSMD6, PSMD1, PAAF1, PSMD13 [Compleat, NetworkBlast]
117. UBC, TCP1, CCT6A, CCT3, CCT4, PPP4C, PPP2R2A, IGBP1, CCT2, PPP2R2D, ATG16L1, NBEAL2, CCT7, PPP2R2C, FIS1 [Compleat, NetworkBlast]
118. WASL, ARPC1B, ARPC2, WIPF1, UBC, LAMA2, WAS, ARPC4, ACTR3, ACTR2, TPM4, ACTC1, PACSIN1, PACSIN3, PACSIN2 [Compleat, NetworkBlast]
119. UBC, PTPN1, MAPK3, MAPK1, DUSP1, MAPK8, MAPK9, MAP2K1, DUSP2, DUSP4, MAPK14, DUSP7, DUSP9, DUSP16, MKNK2 [Compleat, NetworkBlast]
120. TCERG1, UBC, PABPC1, U2AF2, HNRNPM, PCBP4, HNRNPK, SRSF1, PCBP1, PCBP2, SF3A2, PRPF8, GIGYF2, QKI, PUF60 [Compleat, NetworkBlast]
121. ACACB, UBC, TCP1, CCT6A, CCT3, CCT4, PPP4C, PPP2CB, PPP2CA, IGBP1, CCT2, PPP2R2B, PPP2R2D, CCT7, PPP2R2C [Compleat, NetworkBlast]
122. GOSR2, BET1, SURF4, SEC22B, SEC31A, SEC24B, UBC, TMED10, SEC13, STX5, TMED2, SEC23A, TMED9, TMED7, SAR1B [Compleat, NetworkBlast]
123. PSMD14, PSMD10, UBC, PSMC2, PSMC4, PSMD7, USP14, PSMC1, PSMC5, PSMC6, PSMD6, ADRM1, PSMD1, PAAF1, PSMD13 [Compleat, NetworkBlast]
124. EIF3H, PSMD10, UBC, PSMA1, PSMC2, PSMC4, PSMD7, HNRNPA3, USP14, PSMC1, PSMC6, PSMD2, PSMD6, TNIK, PSMD13 [Compleat, NetworkBlast]
125. TTC4, HSP90AA1, HSP90AB1, UBC, HSPA1B x2, HSPA8, DNAJB1, STIP1, HSPA4, PPP5C, PTGES3, HGH1, TSSK6, STUB1 [Compleat, NetworkBlast]
126. PSMA7, UBC, PSMA1, PSMA2, PSMA3, PSMA4, PSMB6, PSMB5, PSMB3, PSMB2, PSMA6, KLHDC10, GNPNAT1, PSMB7, POMP [Compleat, NetworkBlast]
127. SOD1, HSP90AA1, HSP90AB1, UBC, HSPA1B x2, HSPA8, DNAJB1, NMT1, HSPA4, PPP5C, DNAJC3, TSSK6, STUB1, ARL5A [Compleat, NetworkBlast]
128. PES1, RSL1D1, UBC, CTCF, EIF6, BOP1, RRP1B, WDR74, PNPLA6, GTPBP4, WDR12, PAK1IP1, RSL24D1, WDR37, NOP16 [Compleat, NetworkBlast]
129. SETD1A, UBC, HSPA8, HCFC1, WDR5, PPP1CA, RBBP5, H3-4, WDR82, H3C15, PPP1R3B, DPY30, CXXC1, ASH2L, SETD1B [Compleat, NetworkBlast]
130. SURF4, RPN2, UBC, TMED10, EMC2, TMED2, MSMO1, CYP26C1, TMED9, ATP13A1, SACM1L, EMC3, TMED5, TMED7, CEPT1 [Compleat, NetworkBlast]
131. HSP90AA1, HSP90AB1, UBC, HSPA1B, HSPA8, DNAJB1, STIP1, HSPA4, PPP5C, PPID, PTGES3, CDC37, CDC37L1, STUB1 [Compleat, NetworkBlast]
132. PSMD14, HNRNPDL, PSMD10, UBC, ATIC, SARS1, PSMD7, USP14, PSMD4, SEM1, PSMC1, PSMC6, PSMD6, PSMD1, PSMD13 [Compleat, NetworkBlast]
133. FKBP6, CCNK, HSP90AA1, HSP90AB1, UBC, HSPA1B x2, HSPA8, STIP1, HSPA4, AARS1, PPP5C, PTGES3, TSSK6, STUB1 [Compleat, NetworkBlast]
134. CHMP2A, VPS4B, UBC, USP8, CHMP1B, VPS36, CHMP6, SNF8, TSG101, VPS25, CHMP4B, CHMP1A, VPS28, VPS4A, CHMP3 [Compleat, NetworkBlast]
135. AGPAT2, PSMD10, UBC, PSMC2, PSMC4, PSMD7, USP14, PSMD4, PSMC1, PSMC6, PSMD2, PSMD6, PSMD1, PAAF1, PSMD13 [Compleat, NetworkBlast]
136. SETD1A, UBC, HSPA8, MAP1B, HCFC1, WDR5, PPP1CA, KMT2A, RBBP5, H3-4, WDR82, SLC7A14, CXXC1, ASH2L, SETD1B [Compleat, NetworkBlast]
137. GOSR2, BET1, SURF4, SEC22B, SEC24B, UBC, TMED10, STX5, TMED2, SEC23A, MSMO1, TMEM97, TMED9, TMED7, SAR1B [Compleat, NetworkBlast]
138. TCERG1, PRPF40A, LUC7L3, SNRNP70, UBC, SFPQ, U2AF2, SRPK2, SRSF2, SRSF1, NONO, SF1, PSPC1, SRPK1, INPP5K [Compleat, NetworkBlast]
139. ARG1, HSP90AA1, HSP90AB1, UBC, HSPA1B x2, HSPA8, DNAJB1, NOS1, STIP1, HSPA4, PPP5C, PTGES3, CDC37, STUB1 [Compleat, NetworkBlast]
140. UBC, PSMC2, PSMC4, PSMD7, RAD23A, PSMD4, PSMC1, PSMC5, PSMC6, ADRM1, GPX7, PSMD1, UBQLN4, UBQLN2, PSMD13 [Compleat, NetworkBlast]
141. AHSA1, GGPS1, HSP90AA1, HSP90AB1, UBC, HSPA1B, HSPA8, STIP1, PPP5C, PPID, PTGES3, CDC37, CDC37L1, DNAJC7 [Compleat, NetworkBlast]
142. ATXN7, TADA2A, SUPT3H, TADA3, TAF5L, UBC, TAF10, ATXN7L3, TAF9, KAT2A, TADA1, TRMT1, MYEF2, USP22, TRRAP [Compleat, NetworkBlast]
143. EIF1AY, EIF1B, EIF5B, EIF3G, EIF2S1, UBC, EIF2S2, EIF2S3, EIF1AX, EIF5, EIF3B, YWHAG, EIF3A, PUM1, EIF3C [Compleat, NetworkBlast]
144. PSMD14, PSMD10, UBC, PSMC2, PSMD7, USP14, PSMD4, RPS20, PSMC1, PSMC6, PSMD6, ADRM1, REEP6, PSMD1, PSMD13 [Compleat, NetworkBlast]
145. EIF4G3, EIF4E, UBC, PABPC1, NCBP2, HMGN5, EIF4G1, NCBP1, DDX10, SRSF9, RNPS1, LARP1B, RBM42, SCAF8, AAR2 [Compleat, NetworkBlast]
146. PSMD10, UBC, ADSS2, PSMC2, PSMC4, PSMD7, USP14, PSMD4, EEFSEC, PSMC1, PSMC6, PSMD2, PSMD6, PSMD1, PSMD13 [Compleat, NetworkBlast]
147. PDE6D, UBC, ARF4, ARCN1, BCAR1, FAHD1, ZDHHC13, SLC66A2, SFT2D1, TM9SF4, GRAMD1A, SCPEP1, GOLT1B, RHBDD3 [Compleat, NetworkBlast]
148. PSMD10, UBC, PSMC4, PSMD7, YARS1, USP14, PSMD4, PSMC1, PSMC6, PSMD2, PSMD6, ADRM1, ATAD3B, PSMD1, PSMD13 [Compleat, NetworkBlast]
149. EIF3CL, EIF1B, DUSP11, EIF3G, EIF3J, EIF2S1, UBC, EIF2S2, EIF2S3, EIF5, EIF3B, EIF3I, CYLC2, ABCB6, SLTM [Compleat, NetworkBlast]
150. ASL, HSP90AA1, HSP90AB1, UBC, HSPA1B x2, HSPA8, DNAJB1, STIP1, HSPA4, QARS1, PPP5C, PTGES3, TSSK6, STUB1 [Compleat, NetworkBlast]
151. NACAD, PSMD10, UBC, RPS27, PSMD7, PSMD4, PSMC1, PSMC5, PSMC6, PSMD2, PSMD6, ADRM1, UBLCP1, PSMD1, PSMD13 [Compleat, NetworkBlast]
152. UBC, MARK3, YWHAB, YWHAG, YWHAE, YWHAZ, YWHAH, PRKAA1, STK11, MARK2, TAOK1, ARHGEF2, MARK4, FBXO8, MARK1 [Compleat, NetworkBlast]
153. GOSR2, BET1, SURF4, TM9SF1, SEC22B, SEC24A, UBC, TMED10, STX5, TCOF1, TMED2, SEC23A, TMED9, TMED7, SAR1B [Compleat, NetworkBlast]
154. GOSR2, BET1, SURF4, SEC22B, SEC24D, GOSR1, SEC24A, UBC, TMED10, STX5, TMED2, SEC23A, TMED9, TMED7, SAR1B [Compleat, NetworkBlast]
155. ATP5PD, MT-ATP6, ATP5MC1, ATP5F1B, UBC, ATP5PB, ATP5F1A, ATP5F1D, ATP5F1C, ATP5PO, ATP5F1E, IMMT, ATP11C [Compleat, NetworkBlast]
156. GOSR2, BET1, SURF4, SEC22B, SEC24B, UBC, TMED10, DHODH, STX5, TMED2, SEC23A, ZNF512, TMED9, TMED7, SAR1B [Compleat, NetworkBlast]
157. CDIPT, SURF4, RTN3, UBC, EPB42, NOS1, TMED10, KCNJ11, TMED2, MSMO1, CYP26C1, URGCP, TMED9, SACM1L, TMED7 [Compleat, NetworkBlast]
158. PSMD10, UBC, RPS27, PSMC4, PSMD7, PSMC1, PSMC5, PSMC6, PSMD2, PSMD6, ADRM1, UBLCP1, PSMD1, PAAF1, PSMD13 [Compleat, NetworkBlast]
159. HSP90AA1, HSP90AB1, UBC, HSPA1B x2, HSPA8, DNAJB1, GCH1, STIP1, HSPA4, PPP5C, YWHAZ, CDC37, DYRK2, TSSK6 [Compleat, NetworkBlast]
160. UBC, PSMC2, PSMC4, PSMD7, USP14, RAD23A, PSMD4, PSMC1, PSMC5, PSMC6, ADRM1, HERC6, PSMD1, UBQLN2, PSMD13 [Compleat, NetworkBlast]
161. SYNJ1, UBC, AMPH, DNM2, DNM1, DDX55, FNBP1, SH3GL1, SH3GL2, SH3GL3, PACSIN3, PACSIN2, DNM3, SH3GLB1, SNX9 [Compleat, NetworkBlast]
162. GAK, ZFAND5, HSP90AA1, HSP90AB1, UBC, HSPA1B x2, HSPA8, DNAJB1, STIP1, HSPA4, PPP5C, PTGES3, TSSK6, STUB1 [Compleat, NetworkBlast]
163. PSMD14, PSMD10, UBC, PSMD7, USP14, PSMD4, PSMC1, PSMC6, PSMD2, PSMD6, ADRM1, ATAD3B, PSMD1, LARS1, PSMD13 [Compleat, NetworkBlast]
164. RPS17, UBC, RPL17, RPL9, RPS19, RPL35, RPL27A, RPL21, RPS7, RPS14, RPL31, RPL18A, RPL36AL, RPL26L1, RPL36 [Compleat, NetworkBlast]
165. DNAJA2, AHSA1, HSP90AA1, HSP90AB1, UBC, HSPA1B x2, HSPA8, CFTR, DNAJB1, STIP1, PPP5C, PPID, PTGES3, STUB1 [Compleat, NetworkBlast]
166. UBC, MARK3, YWHAB, YWHAG, YWHAE, YWHAZ, YWHAH, HSPA14, PRKAA1, MARK2, TAOK1, ARHGEF2, MARK4, MARK1, USP21 [Compleat, NetworkBlast]
167. HSP90AA1, HSP90AB1, UBC, HSPA1B, CDK11B, STIP1, HSPA4, CDK7, PPP5C, PTGES3, CDC37, CDC37L1, GRAMD1A, RCC2 [Compleat, NetworkBlast]
168. RGPD3, XPO1, UBC, RCC1, RANBP1, RANGAP1, NUP153, RANBP2, NUTF2, RAN, KPNB1, ARFGAP1, TNPO1, RANBP3, RAB23 [Compleat, NetworkBlast]
169. SYNJ2, CHMP2A, VPS4B, GRAP2, STAMBP, UBC, USP8, CHMP1B, PTPN23, CHMP4B, CHMP1A, VTA1, CHMP5, VPS4A, CHMP3 [Compleat, NetworkBlast]
170. GOSR2, BET1, SURF4, SEC24D, SEC24A, UBC, TMED10, SEC24C, STX5, TMED2, SEC23A, SEC23B, TMED9, TMED7, SAR1B [Compleat, NetworkBlast]
171. SURF4, UBC, TMED10, EMC2, TMED2, MSMO1, CYP26C1, HAS2, TMED9, SELENOI, ARV1, ATP13A1, TMED5, TMED7, CEPT1 [Compleat, NetworkBlast]
172. DNM1L, UBC, TCP1, CCT6A, CCT3, CCT4, PPP4C, PPP2R2A, IGBP1, CCT2, PPP2R2D, ATG16L1, NBEAL1, CCT7, PPP2R2C [Compleat, NetworkBlast]
173. DDX3X, EIF4G3, EIF4E, UBC, PABPC1, NCBP2, EIF3B, EIF4A1, EIF4G1, NCBP1, G3BP1, EIF4A2, USP10, CELF1, GAR1 [Compleat, NetworkBlast]
174. EIF3F, EIF3H, EIF1B, EIF3G, EIF3J, UBC, EIF3B, EIF4G1, EIF3I, TARBP1, EIF3A, ARHGAP12, WDR48, EIF3C, USP3 [Compleat, NetworkBlast]
175. PPP6C, TIPRL, UBC, TUBA3C, TCP1, CCT6A, PPP4C, PPP2CB, EEF1A1, IGBP1, CCT2, PTPA, PPP2R2D, CCT7, SLC25A31 [Compleat, NetworkBlast]
176. SURF4, UBC, TMED10, SPCS3, SEC11A, SPCS2, EMC2, TMED2, MSMO1, TMED9, ATP13A1, SACM1L, TMED5, TMED7, SPCS1 [Compleat, NetworkBlast]
177. WASL, ARPC1B, ARPC2, ARPC3, ARPC5, WIPF1, UBC, ZFP36, WAS, ARPC4, ACTR3, ACTR2, PACSIN1, PACSIN3, PACSIN2 [Compleat, NetworkBlast]
178. SGTA, HSP90AA1, HSP90AB1, UBC, HSPA1B x2, HSPA8, DNAJB1, HSPA4, PPP5C, DNAJC3, KDM2B, PCGF1, TSSK6, STUB1 [Compleat, NetworkBlast]
179. SGTA, ERBB2, HSP90AA1, HSP90AB1, UBC, HSPA1B x2, HSPA8, DNAJB1, HSPA4, PPP5C, DNAJC3, TSSK6, STUB1, MEMO1 [Compleat, NetworkBlast]
180. NPC1, CHMP2A, VPS4B, STAMBP, UBC, USP8, CHMP1B, CHMP4A, OSBPL5, CHMP4B, CHMP1A, VTA1, CHMP5, VPS4A, CHMP3 [Compleat, NetworkBlast]
181. UBC, PCNA, ERCC2, ERCC3, ERCC5, GTF2H1, CDK7, CCNH, RAD23B, XPC, SLC25A11, GTF2H2, GTF2H3, GTF2H5, GTF2H4 [Compleat, NetworkBlast]
182. UBC, PSMC2, HSPA13, PSMD7, RAD23A, PSMD4, PSMC1, PSMC5, ADRM1, PTGR3, PSMD1, UBQLN4, RLIM, UBQLN2, PSMD13 [Compleat, NetworkBlast]
183. UBC, PSMC2, HSPA13, PSMD7, RAD23A, PSMD4, PSMC1, PSMC5, ADRM1, PSMD1, UBQLN4, PNPO, UBQLN2, PSMD13, MAST1 [Compleat, NetworkBlast]
184. ZMPSTE24, UBC, EPB42, SLC7A1, PTGS2, MSMO1, PIGC, SLC9A6, LGMN, PIGQ, ALG1, ELOVL6, SLC39A1, ELOVL5, TECR [Compleat, NetworkBlast]
185. UBC, PSMC2, HSPA13, PSMD7, USP14, RAD23A, PSMD4, PSMC1, PSMC5, PSMC6, ADRM1, LEMD2, PSMD1, UBQLN2, PSMD13 [Compleat, NetworkBlast]
186. EXOC5, EXOC3, FBP1, UBC, RALA, SH3PXD2A, EXOC8, EXOC6, RAB3IL1, IP6K1, EXOC4, EXOC2, MAP7D2, EXOC7, MYO5A [Compleat, NetworkBlast]
187. SEPTIN4, GOT2, GAPDH, UBC, PAK2, SEPTIN6, SEPTIN2, SEPTIN7, SEPTIN14, SEPTIN1, SEPTIN5, SEPTIN11, SEPTIN9 [Compleat, NetworkBlast]
188. SGTA, ROCK2, HSP90AA1, HSP90AB1, UBC, HSPA1B x2, HSPA8, DNAJB1, STIP1, HSPA4, PPP5C, DNAJC3, TSSK6, STUB1 [Compleat, NetworkBlast]
189. UBC, PSMC2, HSPA13, PSMD7, RAD23A, PSMD4, PSMC1, PSMC5, ADRM1, TMX3, PSMD1, UBQLN4, UBQLN2, DNPEP, PSMD13 [Compleat, NetworkBlast]
190. SOD1, HSP90AA1, HSP90AB1, UBC, HSPA1B x2, HSPA8, DNAJB1, HSPA4, CENPF, PPP5C, CENPE, DNAJC3, TSSK6, STUB1 [Compleat, NetworkBlast]
191. PSMD10, UBC, CFTR, PSMC2, PSMC4, PSMD7, USP14, PSMC1, PSMC6, PSMD2, PSMD6, PSMD1, PAAF1, SLC25A22, PSMD13 [Compleat, NetworkBlast]
192. CHMP2A, VPS4B, KATNA1, STAMBP, TUBB, UBC, USP8, CHMP1B, KATNB1, CHMP4B, CHMP1A, VTA1, CHMP5, VPS4A, CHMP3 [Compleat, NetworkBlast]
193. PRPF40A, PSMD10, UBC, PFKL, PSMC4, USP14, PSMC1, PSMC5, PSMC6, PSMD6, COPS6, PSMD1, PAAF1, ATAD3A, PSMD13 [Compleat, NetworkBlast]
194. SOD1, HSP90AA1, HSP90AB1, UBC, HSPA1B x2, HSPA8, DNAJB1, STIP1, HSPA4, PPP5C, PTGES3, CDC37, TSSK6, STUB1 [Compleat, NetworkBlast]
195. UBC, HSPA1B, PSMC2, PSMD7, USP14, RAD23A, PSMD4, PSMC1, PSMC5, PSMC6, ADRM1, PATL1, PSMD1, UBQLN2, PSMD13 [Compleat, NetworkBlast]
196. CDIPT, SURF4, UBC, TMED10, TMED2, REEP3, RHBDF2, CYP26C1, SV2A, FA2H, URGCP, TMED9, ATP13A1, SACM1L, TMED7 [Compleat, NetworkBlast]
197. HDAC3, TBL1X, NCOR1, UBC, ARID4A, HDAC1, BRMS1L, HDAC2, SIN3A, TBL1XR1, ING2, SLC38A10, BRMS1, ING1, NCOR2 [Compleat, NetworkBlast]
198. HSP90AA1, HSP90AB1, UBC, HSPA1B x2, HSPA8, DNAJB1, STIP1, HSPA4, PPP5C, YWHAG, PTGES3, CDC37, PGAM5, STUB1 [Compleat, NetworkBlast]